Tetrahydrofolate interconversion in Mesorhizobium amorphae CCNWGS0123

Class: One-carbon metabolism. Proteins placed by automatic annotation (unreviewed entries).

Member: glycine hydroxymethyltransferase (EC 2.1.2.1); D-alanine 2-hydroxymethyltransferase (EC 2.1.2.7). Genes: glyA (MEA186_01321, G6Y2U8), glyA (MEA186_11971, G6Y8X5)
  (6R)-5,10-methylene-5,6,7,8-tetrahydrofolate + glycine + H2O = (6S)-5,6,7,8-tetrahydrofolate + L-serine [RHEA:15481]
  (6R)-5,10-methylene-5,6,7,8-tetrahydrofolate + D-alanine + H2O = 2-methylserine + (6S)-5,6,7,8-tetrahydrofolate [RHEA:10064]
Member: methylenetetrahydrofolate reductase (NADH) (EC 1.5.1.54); methylenetetrahydrofolate reductase [NAD(P)H] (EC 1.5.1.20). Genes: MEA186_18692 (G6YCQ3), MEA186_22456 (G6YEU6)
  (6S)-5-methyl-5,6,7,8-tetrahydrofolate + NAD(+) = (6R)-5,10-methylene-5,6,7,8-tetrahydrofolate + NADH + H(+) [RHEA:19821]
Member: formate--tetrahydrofolate ligase (EC 6.3.4.3). Genes: fhs (MEA186_19677, G6YD98)
  (6S)-5,6,7,8-tetrahydrofolate + formate + ATP = (6R)-10-formyltetrahydrofolate + ADP + phosphate [RHEA:20221]
Member: methylenetetrahydrofolate dehydrogenase (NADP(+)) (EC 1.5.1.5); methenyltetrahydrofolate cyclohydrolase (EC 3.5.4.9). Genes: folD (MEA186_16112, G6YB98)
  (6R)-5,10-methylene-5,6,7,8-tetrahydrofolate + NADP(+) = (6R)-5,10-methenyltetrahydrofolate + NADPH [RHEA:22812]
  (6R)-5,10-methenyltetrahydrofolate + H2O = (6R)-10-formyltetrahydrofolate + H(+) [RHEA:23700]
Member: methenyltetrahydrofolate cyclohydrolase (EC 3.5.4.9); methylenetetrahydrofolate dehydrogenase (NADP(+)) (EC 1.5.1.5). Genes: folD (MEA186_21646, G6YED6)
  (6R)-5,10-methenyltetrahydrofolate + H2O = (6R)-10-formyltetrahydrofolate + H(+) [RHEA:23700]
  (6R)-5,10-methylene-5,6,7,8-tetrahydrofolate + NADP(+) = (6R)-5,10-methenyltetrahydrofolate + NADPH [RHEA:22812]
